MapMan bin: Phytohormone action > abscisic acid > perception and signalling > signal transducer (KEG)
Species: Cucumis sativus
Database: MapMan bin assignment (MapMan store resource 536)
Identifier: 11.1.2.4
Parent bin: Phytohormone action > abscisic acid > perception and signalling

Genes assigned to this bin (2):
- csav3_6g038940
- csav3_5g036850
